# Vesicle trafficking > post-Golgi trafficking > clathrin coated vesicle (CCV) machinery > AP-5 cargo adaptor complex > medium subunit mu (AP5M)

Organism: Arabidopsis thaliana
Source: MapMan bin assignment (PLAZA 5.0)

Genes assigned to this bin (1):
- AT2G20790 (clathrin adaptor complexes medium subunit family protein)

Identifier: 22.3.1.6.3
Parent bin: Vesicle trafficking > post-Golgi trafficking > clathrin coated vesicle (CCV) machinery > AP-5 cargo adaptor complex
